Organism: Dioscorea dumetorum
Source: MapMan bin assignment (PLAZA 5.0)

Genes assigned to this bin (2):
- DDU059G0012
- DDU182G0002

MapMan bin: Cytoskeleton organisation > actin and tubulin folding > Prefoldin co-chaperone complex > component PFD2
Identifier: 20.3.2.2
Parent bin: Cytoskeleton organisation > actin and tubulin folding > Prefoldin co-chaperone complex
